A KEGG organism pathway
Organism: Tenacibaculum platacis (Prokaryotes > Bacteria > Bacteroidota > Tenacibaculum)
The steps and any description are KEGG's general ones. This genome's genes are matched to them by orthology.
Only part of this genome's gene assignments is listed here.

[Reactions]
Succinate + Quinone => Fumarate + Hydroquinone. Quinone + Succinate <=> Hydroquinone + Fumarate (R02164, EC 1.3.5.1). Catalysed by succinate dehydrogenase flavoprotein subunit: T19A05C_2481.

[Other genes on the map]
atpE (T19A05C_2230): F-type H+-transporting ATPase subunit c [K02110]
atpA (T19A05C_2227): F-type H+/Na+-transporting ATPase subunit alpha [K02111; EC 7.1.2.2, 7.2.2.1]
atpD (T19A05C_2685): F-type H+/Na+-transporting ATPase subunit beta [K02112; EC 7.1.2.2, 7.2.2.1]
atpH (T19A05C_2228): F-type H+-transporting ATPase subunit delta [K02113]
atpG (T19A05C_2226): F-type H+-transporting ATPase subunit gamma [K02115]
ctaB (T19A05C_2659): heme o synthase [K02257; EC 2.5.1.141]
coxN (T19A05C_1729): cytochrome c oxidase subunit I [K02274; EC 7.1.1.9]

This pathway is Oxidative phosphorylation - Tenacibaculum platacis.
KEGG pathway tplt00190
Class: Metabolism > Energy metabolism

[Modules complete in this genome]
Cytochrome c oxidase, prokaryotes (M00155)
F-type ATPase, prokaryotes and chloroplasts (M00157)
